One subsystem of EMBL GEMs Mobilicoccus pelagius NBRC 104925, a genome-scale metabolic model of Mobilicoccus pelagius NBRC 104925: 68 reactions and 45 genes.
The model file names no subsystems; reactions are grouped by the subsystem or pathway that their identifiers have in BiGG, VMH, KEGG or MetaCyc, so a group may be only a fragment of its pathway.

1. Adenosine deaminase, EC 3.5.4.4
   Adenosine + H+ + H2O -> Inosine + Ammonium  (cytosol)
   Genes: WP_083841841.1

2. Insosine kinase, EC 2.7.1.73
   ATP + Inosine -> ADP + H+ + IMP  (cytosol)

3. Adenylate kinase, EC 2.7.4.3
   AMP + ATP <-> 2 ADP  (cytosol)
   Genes: WP_009483076.1

4. Adentylate kinase (GTP), EC 2.7.4.4
   AMP + GTP <-> ADP + GDP  (cytosol)
   Genes: WP_009483076.1

5. Adenylate cyclase, EC 4.6.1.1
   ATP -> CAMP + Diphosphate  (cytosol)
   Genes: WP_083841678.1 or WP_083841721.1

6. 3',5'-cyclic-nucleotide phosphodiesterase, EC 3.1.4.53
   CAMP + H2O -> AMP + H+  (cytosol)
   Genes: WP_009483542.1

7. Adenosine kinase, EC 2.7.1.74
   Adenosine + ATP -> ADP + AMP + H+  (cytosol)
   Genes: WP_009483349.1

8. ATP amine hydrolysis (spontaneous), EC 3.5.4.18
   ATP + H+ + H2O -> ITP + Ammonium  (cytosol)
   Genes: none (spontaneous)

9. Adentylate kinase (ITP)
   AMP + ITP <-> ADP + IDP  (cytosol)
   Genes: WP_009483076.1

10. Nucleoside-triphosphatase (ITP), EC 3.6.1.5
   H2O + ITP -> H+ + IDP + Phosphate  (cytosol)
   Genes: WP_009482333.1

11. Nucleoside triphosphate pyrophosphorylase (itp), EC 3.6.1.8
   H2O + ITP -> H+ + IMP + Diphosphate  (cytosol)
   Genes: WP_009483495.1 or WP_083841815.1

12. Cytosine deaminase, EC 3.5.4.1
   Cytosine + H+ + H2O -> Ammonium + Uracil  (cytosol)
   Genes: WP_040635035.1

13. Deoxyuridine phosphorylase, EC 2.4.2.4
   Deoxyuridine + Phosphate <-> 2-Deoxy-D-ribose 1-phosphate + Uracil  (cytosol)
   Genes: WP_009481592.1

14. Purine-nucleoside phosphorylase (Deoxyadenosine), EC 2.4.2.1
   Deoxyadenosine + Phosphate <-> 2-Deoxy-D-ribose 1-phosphate + Adenine  (cytosol)
   Genes: WP_009481592.1

15. Thymidine phosphorylase, EC 2.4.2.4
   Phosphate + Thymidine <-> 2-Deoxy-D-ribose 1-phosphate + Thymine  (cytosol)
   Genes: WP_009482449.1

16. Adenine phosphoribosyltransferase, EC 2.4.2.8
   Adenine + 5-Phospho-alpha-D-ribose 1-diphosphate -> AMP + Diphosphate  (cytosol)
   Genes: WP_009481510.1

17. Purine-nucleoside phosphorylase (Adenosine), EC 2.4.2.1
   Adenosine + Phosphate <-> Adenine + Alpha-D-Ribose 1-phosphate  (cytosol)
   Genes: WP_009481592.1

18. Uracil phosphoribosyltransferase, EC 2.4.2.9
   5-Phospho-alpha-D-ribose 1-diphosphate + Uracil -> Diphosphate + UMP  (cytosol)
   Genes: WP_009760643.1 or WP_083841862.1

19. 5'-nucleotidase (UMP), EC 3.1.3.5
   H2O + UMP -> Phosphate + Uridine  (cytosol)
   Genes: WP_009481180.1

20. UMP kinase, EC 2.7.4.4
   ATP + UMP <-> ADP + UDP  (cytosol)
   Genes: WP_009481084.1 or WP_009481498.1

21. Cytidine deaminase, EC 3.5.4.5
   Cytidine + H+ + H2O -> Ammonium + Uridine  (cytosol)
   Genes: WP_009482448.1

22. Cytidylate kinase (CMP), EC 2.7.4.25
   ATP + CMP <-> ADP + CDP  (cytosol)
   Genes: WP_009481498.1

23. Nucleoside-diphosphate kinase (ATP:CDP), EC 2.7.4.6
   ATP + CDP <-> ADP + CTP  (cytosol)
   Genes: WP_009481215.1

24. Nucleoside-triphosphatase (CTP), EC 3.6.1.5
   CTP + H2O -> CDP + H+ + Phosphate  (cytosol)
   Genes: WP_009482333.1

25. Ribonucleoside-diphosphate reductase (CDP), EC 1.17.4.1
   CDP + Reduced thioredoxin -> DCDP + H2O + Oxidized thioredoxin  (cytosol)
   Genes: WP_009481312.1 or WP_009482406.1 or WP_009482743.1

26. Cytidylate kinase (dCMP), EC 2.7.4.25
   ATP + DCMP <-> ADP + DCDP  (cytosol)
   Genes: WP_009481498.1

27. Nucleoside-diphosphate kinase (ATP:dCDP), EC 2.7.4.6
   ATP + DCDP <-> ADP + DCTP  (cytosol)
   Genes: WP_009481215.1

28. DCTP deaminase, EC 3.5.4.13
   DCTP + H+ + H2O -> DUTP + Ammonium  (cytosol)
   Genes: WP_040635024.1

29. DUTP diphosphatase, EC 3.6.1.23
   DUTP + H2O -> DUMP + H+ + Diphosphate  (cytosol)
   Genes: WP_009482881.1 or WP_009483277.1

30. 5'-nucleotidase (dUMP), EC 3.1.3.89
   DUMP + H2O -> Deoxyuridine + Phosphate  (cytosol)
   Genes: WP_009481180.1

31. Thymidylate synthase, EC 2.1.1.45
   DUMP + 5,10-Methylenetetrahydrofolate -> 7,8-Dihydrofolate + DTMP  (cytosol)
   Genes: WP_040632414.1

32. DTMP kinase, EC 2.7.4.9
   ATP + DTMP <-> ADP + DTDP  (cytosol)
   Genes: WP_009481350.1

33. Nucleoside-diphosphate kinase (ATP:dTDP), EC 2.7.4.6
   ATP + DTDP <-> ADP + DTTP  (cytosol)
   Genes: WP_009481215.1

34. Nucleoside triphosphate pyrophosphorylase (dttp), EC 3.6.1.19
   DTTP + H2O -> DTMP + H+ + Diphosphate  (cytosol)
   Genes: WP_009482881.1 or WP_083841815.1

35. 5'-nucleotidase (dTMP), EC 3.1.3.89
   DTMP + H2O -> Phosphate + Thymidine  (cytosol)
   Genes: WP_009481180.1

36. Nucleoside-diphosphate kinase (ATP:dUDP), EC 2.7.4.6
   ATP + DUDP <-> ADP + DUTP  (cytosol)
   Genes: WP_009481215.1

37. Nucleoside triphosphate pyrophosphorylase (dctp), EC 3.6.1.65
   DCTP + H2O -> DCMP + H+ + Diphosphate  (cytosol)
   Genes: WP_009481474.1 or WP_009482881.1 or WP_083841682.1 or WP_083841778.1 or WP_083841815.1

38. Nucleoside triphosphate pyrophosphorylase (ctp), EC 3.6.1.8
   CTP + H2O -> CMP + H+ + Diphosphate  (cytosol)
   Genes: WP_009481474.1 or WP_083841682.1 or WP_083841778.1 or WP_083841815.1

39. Deoxycytidine deaminase, EC 3.5.4.5
   Deoxycytidine + H+ + H2O -> Deoxyuridine + Ammonium  (cytosol)
   Genes: WP_009482448.1

40. Diguanylate cyclase
   2 GTP -> 2 Diphosphate + Cyclic diguanosine monophosphate  (cytosol)
   Genes: WP_009481179.1 or WP_009481340.1 or WP_009481419.1 or WP_009482255.1 or WP_009483542.1 or WP_009760627.1

41. GTP diphosphohydrolase, EC 3.6.1.5
   GTP + 2 H2O -> GMP + 2 H+ + 2 Phosphate  (cytosol)
   Genes: WP_009481509.1

42. Guanylate kinase (GMP:ATP), EC 2.7.4.8
   ATP + GMP <-> ADP + GDP  (cytosol)
   Genes: WP_009483409.1

43. GTP amine hydrolysis (spontaneous)
   GTP + H+ + H2O -> Ammonium + XTP  (cytosol)
   Genes: none (spontaneous)

44. Nucleoside triphosphate pyrophosphorylase (xtp), EC 3.6.1.66
   H2O + XTP -> H+ + Diphosphate + Xanthosine 5'-phosphate  (cytosol)
   Genes: WP_009483495.1

45. Guanine deaminase, EC 3.5.4.3
   Guanine + H+ + H2O -> Ammonium + Xanthine  (cytosol)
   Genes: WP_009760636.1

46. Xanthine dehydrogenase, EC 1.17.1.4
   H2O + Nicotinamide adenine dinucleotide + Xanthine -> H+ + Nicotinamide adenine dinucleotide - reduced + Urate  (cytosol)
   Genes: WP_040633453.1 or WP_051992341.1

47. Hypoxanthine dehydrogenase, EC 1.17.1.4
   H2O + Hypoxanthine + Nicotinamide adenine dinucleotide -> H+ + Nicotinamide adenine dinucleotide - reduced + Xanthine  (cytosol)
   Genes: WP_040633453.1

48. Hypoxanthine phosphoribosyltransferase (Hypoxanthine), EC 2.4.2.8
   Hypoxanthine + 5-Phospho-alpha-D-ribose 1-diphosphate -> IMP + Diphosphate  (cytosol)
   Genes: WP_009482485.1

49. Linear diguanylate phosphodiesterase
   H2O + 5-Phosphoguanylyl(3->5)guanosine -> 2 GMP + H+  (cytosol)

50. Nucleoside-diphosphate kinase (ATP:GDP), EC 2.7.4.6
   ATP + GDP <-> ADP + GTP  (cytosol)
   Genes: WP_009481215.1

51. Nucleoside-diphosphate kinase (ATP:UDP), EC 2.7.4.6
   ATP + UDP <-> ADP + UTP  (cytosol)
   Genes: WP_009481215.1

52. Nucleoside triphosphate pyrophosphorylase (utp), EC 3.6.1.8
   H2O + UTP -> H+ + Diphosphate + UMP  (cytosol)
   Genes: WP_083841815.1

53. Nicotinate-nucleotide adenylyltransferase, EC 2.7.7.18
   ATP + H+ + Nicotinate D-ribonucleotide <-> Deamino-NAD+ + Diphosphate  (cytosol)
   Genes: WP_040633075.1

54. Nucleoside-triphosphatase (GTP), EC 3.6.5.6
   GTP + H2O -> GDP + H+ + Phosphate  (cytosol)
   Genes: WP_009482333.1

55. Nucleoside triphosphate pyrophosphorylase (gtp), EC 3.6.1.8
   GTP + H2O -> GMP + H+ + Diphosphate  (cytosol)
   Genes: WP_083841815.1

56. Nucleoside triphosphate pyrophosphorylase (atp), EC 3.6.1.8
   ATP + H2O -> AMP + H+ + Diphosphate  (cytosol)
   Genes: WP_083841815.1

57. Nucleoside triphosphate tripolyhydrolase
   GTP + H2O -> Guanosine + Inorganic triphosphate  (cytosol)
   Genes: WP_009481689.1

58. Guanosine kinase, EC 2.7.1.73
   ATP + Guanosine -> ADP + GMP + H+  (cytosol)

59. Ribonucleoside-diphosphate reductase (ADP), EC 1.17.4.1
   ADP + Reduced thioredoxin -> DADP + H2O + Oxidized thioredoxin  (cytosol)
   Genes: WP_009481312.1 or WP_009482406.1 or WP_009482743.1

60. Deoxyadenylate kinase, EC 2.7.4.3
   ATP + DAMP <-> ADP + DADP  (cytosol)
   Genes: WP_040633906.1

61. Nucleoside-diphosphate kinase (ATP:dADP), EC 2.7.4.6
   ATP + DADP <-> ADP + DATP  (cytosol)
   Genes: WP_009481215.1

62. Nucleoside triphosphate pyrophosphorylase (datp), EC 3.6.1.19
   DATP + H2O -> DAMP + H+ + Diphosphate  (cytosol)
   Genes: WP_083841815.1

63. Ribonucleoside-diphosphate reductase (GDP), EC 1.17.4.1
   GDP + Reduced thioredoxin -> DGDP + H2O + Oxidized thioredoxin  (cytosol)
   Genes: WP_009481312.1 or WP_009482406.1 or WP_009482743.1

64. Deoxyguanylate kinase (dGMP:ATP), EC 2.7.4.8
   ATP + DGMP <-> ADP + DGDP  (cytosol)
   Genes: WP_009483409.1

65. Nucleoside-diphosphate kinase (ATP:dGDP), EC 2.7.4.6
   ATP + DGDP <-> ADP + DGTP  (cytosol)
   Genes: WP_009481215.1

66. Nucleoside triphosphate pyrophosphorylase (dgtp), EC 3.6.1.19
   DGTP + H2O -> DGMP + H+ + Diphosphate  (cytosol)
   Genes: WP_083841815.1

67. Nucleoside triphosphate tripolyhydrolase, EC 3.1.5.1
   DGTP + H2O -> Deoxyguanosine + Inorganic triphosphate  (cytosol)
   Genes: WP_009481689.1

68. Ribonucleoside-diphosphate reductase (UDP), EC 1.17.4.1
   Reduced thioredoxin + UDP -> DUDP + H2O + Oxidized thioredoxin  (cytosol)
   Genes: WP_009481312.1 or WP_009482406.1 or WP_009482743.1

Genes: WP_083841841.1, WP_009483076.1, WP_083841678.1, WP_083841721.1, WP_009483349.1, WP_009481510.1, WP_040635035.1, WP_009482448.1, WP_009481498.1, WP_040633906.1, WP_040635024.1, WP_009483409.1, WP_009481179.1, WP_009481340.1, WP_009481419.1, WP_009482255.1, WP_009483542.1, WP_009760627.1, WP_009481350.1, WP_009481592.1, WP_009482881.1, WP_009483277.1, WP_009481509.1, WP_009760636.1, WP_040633453.1, WP_009482485.1, WP_009481215.1, WP_040633075.1, WP_009481180.1, WP_009482333.1, WP_083841815.1, WP_009483495.1, WP_009481474.1, WP_083841682.1, WP_083841778.1, WP_009481689.1, WP_009481312.1, WP_009482406.1, WP_009482743.1, WP_009482449.1, WP_040632414.1, WP_009481084.1, WP_009760643.1, WP_083841862.1, WP_051992341.1

Subsystem: Nucleotide Salvage Pathway